Organism: Riemerella anatipestifer RA-CH-1, genome GCF_000295655.1 (Bacteroidota); 12 of 21 orthologous groups of one pathway present.

- SUI1, Translation initiation factor 1 (eIF-1/SUI1) (COG0023): B739_RS09245 (WP_014938723.1, 109 aa)
- TufA, Translation elongation factor EF-Tu, a GTPase (COG0050): B739_RS01740 (WP_004916760.1, 395 aa)
- Pth, Peptidyl-tRNA hydrolase (COG0193; EC 3.1.1.29): B739_RS05030 (WP_014937982.1, 187 aa)
- PrfA, Protein chain release factor RF1 (COG0216): B739_RS04235 (WP_013446962.1, 362 aa)
- Efp, Translation elongation factor P (EF-P)/translation initiation factor 5A (eIF-5A) (COG0231): B739_RS06515 (WP_004918666.1, 187 aa)
- Tsf, Translation elongation factor EF-Ts (COG0264): B739_RS05070 (WP_014937989.1, 322 aa)
- InfC, Translation initiation factor IF-3 (COG0290): B739_RS09135 (WP_014938700.1, 165 aa)
- InfA, Translation initiation factor IF-1 (COG0361): B739_RS04835 (WP_004917349.1, 71 aa)
- FusA, Translation elongation factor EF-G, a GTPase (COG0480): B739_RS02330 (WP_014937531.1, 705 aa)
- InfB, Translation initiation factor IF-2, a GTPase (COG0532): B739_RS02840 (WP_014937620.1, 935 aa)
- PrfB, Protein chain release factor PrfB (COG1186): B739_RS10785 (WP_038693292.1, 370 aa)
- PrfC, Peptide chain release factor RF-3 (COG4108): B739_RS08030 (WP_014938514.1, 529 aa)
Not found in this genome: SUI2 (COG1093), GCD2 (COG1184), eRF1 (COG1503), GCD7 (COG1601), TIF6 (COG1976), EFB1 (COG2092), SelB (COG3276), TEF1 (COG5256), GCD11 (COG5257)

Pathway or system: Translation factors.
